Coenzyme A biosynthesis in Methylocystis parvus

Class: Cofactor biosynthesis. Proteins placed by automatic annotation (unreviewed entries).

Sub-pathway: CoA from (R)-pantothenate
Step 1 of 5: pantothenate kinase (EC 2.7.1.33). Genes: coaA (F7D14_01145, A0A6B8M5Y7)
  (R)-pantothenate + ATP = (R)-4'-phosphopantothenate + ADP + H(+) [RHEA:16373]
Step 3 of 5: phosphopantothenoylcysteine decarboxylase (EC 4.1.1.36); phosphopantothenate--cysteine ligase (CTP) (EC 6.3.2.5). Genes: coaBC (F7D14_00030, A0A6B8M3P3)
  N-[(R)-4-phosphopantothenoyl]-L-cysteine + H(+) = (R)-4'-phosphopantetheine + CO2 [RHEA:16793]
  (R)-4'-phosphopantothenate + L-cysteine + CTP = N-[(R)-4-phosphopantothenoyl]-L-cysteine + CMP + diphosphate + H(+) [RHEA:19397]
Step 4 of 5: pantetheine-phosphate adenylyltransferase (EC 2.7.7.3). Genes: coaD (F7D14_16100, A0A6B8MAS7)
  (R)-4'-phosphopantetheine + ATP + H(+) = 3'-dephospho-CoA + diphosphate [RHEA:19801]
Step 5 of 5: dephospho-CoA kinase (EC 2.7.1.24). Genes: coaE (F7D14_06035, A0A6B8M9Y6)
  3'-dephospho-CoA + ATP = ADP + CoA + H(+) [RHEA:18245]
